Organism: Solanum tuberosum
Source: MapMan bin assignment (Mercator4 v7, UniTato)

Genes assigned to this bin (1):
- Soltu.DM.05G003100

MapMan bin: 28 > 1 > 1 > 8 > 3
Identifier: 28.1.1.8.3
Parent bin: Plant reproduction > gametogenesis > male gametophyt > stamen initiation
